LPS lipid A biosynthesis in Rehaibacterium terrae

Class: Bacterial outer membrane biogenesis. Proteins placed by automatic annotation (unreviewed entries).

Member: UDP-N-acetylglucosamine diphosphorylase (EC 2.7.7.23); glucosamine-1-phosphate N-acetyltransferase (EC 2.3.1.157). Genes: glmU (HNQ58_002312, A0A7W8DFC8)
  N-acetyl-alpha-D-glucosamine 1-phosphate + UTP + H(+) = UDP-N-acetyl-alpha-D-glucosamine + diphosphate [RHEA:13509]
  alpha-D-glucosamine 1-phosphate + acetyl-CoA = N-acetyl-alpha-D-glucosamine 1-phosphate + CoA + H(+) [RHEA:13725]
Member: UDP-3-O-(3-hydroxymyristoyl)glucosamine N-acyltransferase (EC 2.3.1.191). Genes: lpxD (HNQ58_000717, A0A7W7XYM6)
  a UDP-3-O-[(3R)-3-hydroxyacyl]-alpha-D-glucosamine + a (3R)-hydroxyacyl-[ACP] = a UDP-2-N,3-O-bis[(3R)-3-hydroxyacyl]-alpha-D-glucosamine + holo-[ACP] + H(+) [RHEA:53836]
Member: lipid-A-disaccharide synthase (EC 2.4.1.182). Genes: lpxB (HNQ58_000714, A0A7W8DD07)
  a lipid X + a UDP-2-N,3-O-bis[(3R)-3-hydroxyacyl]-alpha-D-glucosamine = a lipid A disaccharide + UDP + H(+) [RHEA:67828]
